Flp/Tad pili in Natronococcus occultus SP4

Genome GCF_000328685.1 (Euryarchaeota); 1 of 12 orthologous groups present.

- TadC, Flp/Tad pilus assembly platform protein TadC (COG2064): NATOC_RS05485 (WP_015320433.1, 679 aa)
Not found in this genome: CpaA (COG4960), CpaB (COG3745), CpaC (COG4964), CpaE (COG4963), CpaF (COG4962), Flp (COG3847), RcpB (COG6008), TadB (COG4965), TadD (COG5010), TadE (COG4961), TadF (COG6007)
